Organism: Candidatus Diapherotrites archaeon, genome GCA_016699555.1 (Other_Archaea); 2 of 9 orthologous groups of one pathway present.

- UbiA, 4-hydroxybenzoate polyprenyltransferase (COG0382; EC 2.5.1.39): IPJ89_03740 (QQR92244.1, 302 aa)
- UbiG, 2-polyprenyl-6-hydroxyphenol methylase (COG2227; EC 2.1.1.222): IPJ89_02350 (QQR93060.1, 232 aa), IPJ89_02900 (QQR93161.1, 180 aa), IPJ89_04060 (QQR92304.1, 272 aa), IPJ89_04440 (QQR92377.1, 274 aa), IPJ89_04725 (QQR92428.1, 206 aa), IPJ89_04850 (QQR92450.1, 202 aa), IPJ89_05680 (QQR92607.1, 267 aa)
Not found in this genome: UbiC (COG3161), UbiD (COG0043), UbiX (COG0163), UbiH (COG0654), AarF (COG0661), COQ7 (COG2941), COQ4 (COG5031)

Pathway or system: Ubiquinone biosynthesis.
